One subsystem of phaeogem Schizocladia ischiensis, a genome-scale metabolic model of Schizocladia ischiensis: 5 reactions and 15 genes.

1. Sedoheptulose-7-phosphate:D-glyceraldehyde-3-phosphate
   D-sedoheptulose 7-phosphate + D-glyceraldehyde 3-phosphate <=> D-ribose 5-phosphate + D-xylulose 5-phosphate  (cytosol)
   Genes: (S_ischiensis_contig19_5143_1) or (S_ischiensis_contig46_13417_1) or (S_ischiensis_contig1_878_1) or (S_ischiensis_contig43_12961_1) or (S_ischiensis_contig74_18811_1) or (S_ischiensis_contig74_18812_1)

2. D-Ribose-5-phosphate ketol-isomerase
   D-ribose 5-phosphate <=> D-ribulose 5-phosphate  (cytosol)
   Genes: (S_ischiensis_contig12_2559_1) or (S_ischiensis_contig38_11435_1) or (S_ischiensis_contig12_2559_1 and S_ischiensis_contig44_13061_1) or (S_ischiensis_contig18_4647_1)

3. D-Ribulose-5-phosphate 3-epimerase
   D-ribulose 5-phosphate <=> D-xylulose 5-phosphate  (cytosol)
   Genes: (S_ischiensis_contig21_6252_1) or (S_ischiensis_contig3_9624_1) or (S_ischiensis_contig53_15050_1)

4. D-Fructose 6-phosphate:D-glyceraldehyde-3-phosphate glycolaldehyde transferase
   D-erythrose 4-phosphate + D-xylulose 5-phosphate <=> β-D-fructofuranose 6-phosphate + D-glyceraldehyde 3-phosphate  (cytosol)
   Genes: (S_ischiensis_contig74_18811_1) or (S_ischiensis_contig43_12961_1) or (S_ischiensis_contig1_878_1) or (S_ischiensis_contig19_5143_1) or (S_ischiensis_contig74_18812_1) or (S_ischiensis_contig46_13417_1)

5. Sedoheptulose-7-phosphate:D-glyceraldehyde-3-phosphate
   D-sedoheptulose 7-phosphate + D-glyceraldehyde 3-phosphate <=> β-D-fructofuranose 6-phosphate + D-erythrose 4-phosphate  (cytosol)
   Genes: (S_ischiensis_contig15_3858_1) or (S_ischiensis_contig22_6762_1)

Subsystem: pentose phosphate pathway (non-oxidative branch)